Pathway: Alanine, aspartate and glutamate metabolism - Hibiscus syriacus (Rose-of-Sharon)
KEGG pathway hsyr00250
Organism: Hibiscus syriacus (Rose-of-Sharon) (Eukaryotes > Plants > Eudicots > Mallow family)
Projected from a reference pathway through KEGG orthologs, so not all of it need apply to this organism.
Class: Metabolism > Amino acid metabolism

GABA (gamma-Aminobutyrate) shunt (module M00027, complete in this genome)
1) L-Glutamate => 4-Aminobutanoate. L-Glutamate <=> 4-Aminobutanoate + CO2 (R00261, EC 4.1.1.15). Catalysed by glutamate decarboxylase: 120114889, 120197194, 120214036, 120216065, 120184287, 120186551, 120187766, 120204572, 120156446, 120124721, 120191906, 120211313, 120145033.
2) 4-Aminobutanoate <=> Succinate semialdehyde. 4-Aminobutanoate + Pyruvate <=> Succinate semialdehyde + L-Alanine (R10178, EC 2.6.1.96). Catalysed by 4-aminobutyrate---pyruvate transaminase: 120165237, 120212106.
3) Succinate semialdehyde => Succinate. Succinate semialdehyde + NAD+ + H2O <=> Succinate + NADH + H+ (R00713, EC 1.2.1.24). Catalysed by succinate-semialdehyde dehydrogenase, mitochondrial: 120219413, 120160253.

Further reactions
  L-Glutamate <=> Ammonia + 2-Oxoglutarate. L-Glutamate + NAD+ + H2O <=> 2-Oxoglutarate + Ammonia + NADH + H+ (R00243, EC 1.4.1.3). Catalysed by glutamate dehydrogenase (NAD(P)+): 120150652, 120187098, 120155086, 120139474, 120189894, 120174312, 120125181, 120210620.
  L-Glutamine + 2-Oxoglutarate => L-Glutamate. 2 L-Glutamate + NAD+ <=> L-Glutamine + 2-Oxoglutarate + NADH + H+ (R00093, EC 1.4.1.14). Catalysed by glutamate synthase (NADH): 120117517, 120184088, 120206192.
  L-Glutamate <=> Ammonia + 2-Oxoglutarate. L-Glutamate + NADP+ + H2O <=> 2-Oxoglutarate + Ammonia + NADPH + H+ (R00248, EC 1.4.1.3, 1.4.1.4). Catalysed by glutamate dehydrogenase (NAD(P)+): 120150652, 120187098, 120155086, 120139474, 120189894, 120174312, 120125181, 120210620; glutamate dehydrogenase (NADP+): 120159610, 120210242.
  L-Glutamate => L-Glutamine. ATP + L-Glutamate + Ammonia <=> ADP + Orthophosphate + L-Glutamine (R00253, EC 6.3.1.2). Catalysed by glutamine synthetase: 120130495, 120164068, 120115913, 120149671, 120150771, 120200705, 120134584, 120135065, 120218232, 120153051, 120188325, 120204872, 120128178, 120160416, 120128305, 120129267, 120194462.
  L-Glutamine => Ammonia + L-Glutamate. L-Glutamine + H2O <=> L-Glutamate + Ammonia (R00256, EC 6.3.5.5). Catalysed by carbamoyl-phosphate synthase large subunit: 120160518; carbamoyl-phosphate synthase small subunit: 120136201, 120140676.
  L-Glutamine => Carbamoyl phosphate. 2 ATP + L-Glutamine + HCO3- + H2O <=> 2 ADP + Orthophosphate + L-Glutamate + Carbamoyl phosphate (R00575, EC 6.3.5.5). Catalysed by carbamoyl-phosphate synthase large subunit: 120160518; carbamoyl-phosphate synthase small subunit: 120136201, 120140676.
  2-Oxoglutaramate => 2-Oxoglutarate. 2-Oxoglutaramate + H2O <=> 2-Oxoglutarate + Ammonia (R00269, EC 3.5.1.3). Catalysed by omega-amidase: 120167876, 120157231.
  L-Glutamine => D-Glucosamine 6-phosphate. L-Glutamine + D-Fructose 6-phosphate <=> L-Glutamate + D-Glucosamine 6-phosphate (R00768, EC 2.6.1.16). Catalysed by glutamine---fructose-6-phosphate transaminase (isomerizing): 120200359, 120187996, 120143003.
  L-Glutamine => 5-Phosphoribosylamine. 5-Phosphoribosylamine + Diphosphate + L-Glutamate <=> L-Glutamine + 5-Phospho-alpha-D-ribose 1-diphosphate + H2O (R01072, EC 2.4.2.14). Catalysed by amidophosphoribosyltransferase: 120179399, 120214794, 120172790, 120175492, 120211375.
  (S)-1-Pyrroline-5-carboxylate <=> L-Glutamate. (S)-1-Pyrroline-5-carboxylate + NAD+ + 2 H2O <=> L-Glutamate + NADH + H+ (R00707, EC 1.2.1.88). Catalysed by 1-pyrroline-5-carboxylate dehydrogenase: 120158830, 120177792.
  (S)-1-Pyrroline-5-carboxylate <=> L-Glutamate. (S)-1-Pyrroline-5-carboxylate + NADP+ + 2 H2O <=> L-Glutamate + NADPH + H+ (R00708, EC 1.2.1.88). Catalysed by 1-pyrroline-5-carboxylate dehydrogenase: 120158830, 120177792.
  L-Alanine <=> Pyruvate. L-Alanine + 2-Oxoglutarate <=> Pyruvate + L-Glutamate (R00258, EC 2.6.1.2). Catalysed by alanine transaminase: 120121224, 120205926; glutamate--glyoxylate aminotransferase: 120215287, 120171127, 120139660, 120206483.
  L-Alanine => Pyruvate. L-Alanine + Glyoxylate <=> Pyruvate + Glycine (R00369, EC 2.6.1.44). Catalysed by alanine-glyoxylate transaminase / (R)-3-amino-2-methylpropionate-pyruvate transaminase: 120212554, 120198581, 120200735, 120135072, 120185637, 120137919, 120159780, 120195607; alanine-glyoxylate transaminase / serine-glyoxylate transaminase / serine-pyruvate transaminase: 120131969, 120150149, 120156826, 120192796, 120194097; glutamate--glyoxylate aminotransferase: 120215287, 120171127, 120139660, 120206483.
  2-Oxosuccinamate => Oxaloacetate. 2-Oxosuccinamate + H2O <=> Oxaloacetate + Ammonia (R00348, EC 3.5.1.3). Catalysed by omega-amidase: 120167876, 120157231.
  L-Aspartate <=> Oxaloacetate. L-Aspartate + 2-Oxoglutarate <=> Oxaloacetate + L-Glutamate (R00355, EC 2.6.1.1). Catalysed by aspartate aminotransferase, chloroplastic: 120149662, 120184949, 120194074; aspartate aminotransferase, cytoplasmic: 120197705, 120149937, 120149938, 120192373; aspartate aminotransferase, mitochondrial: 120169240, 120139571, 120139584.
  L-Aspartate => Oxaloacetate. L-Aspartate + H2O + Oxygen <=> Oxaloacetate + Ammonia + Hydrogen peroxide (R00357, EC 1.4.3.16). Catalysed by L-aspartate oxidase: 120147620, 120144341.
  L-Asparagine => L-Aspartate. L-Asparagine + H2O <=> L-Aspartate + Ammonia (R00485, EC 3.5.1.1). Catalysed by L-asparaginase / beta-aspartyl-peptidase: 120182369, 120200079, 120118680, 120202091, 120121297, 120155686, 120157566, 120160360, 120176814, 120129228.
  L-Aspartate <=> L-Asparagine. ATP + L-Aspartate + L-Glutamine + H2O <=> AMP + Diphosphate + L-Asparagine + L-Glutamate (R00578, EC 6.3.5.4). Catalysed by asparagine synthase (glutamine-hydrolysing): 120130886, 120168111, 120122935, 120142213, 120210186, 120144086, 120161542.
  L-Aspartate => N6-(1,2-Dicarboxyethyl)-AMP. GTP + IMP + L-Aspartate <=> GDP + Orthophosphate + N6-(1,2-Dicarboxyethyl)-AMP (R01135, EC 6.3.4.4). Catalysed by adenylosuccinate synthase: 120146633, 120212284, 120202041.
  N6-(1,2-Dicarboxyethyl)-AMP => Fumarate. N6-(1,2-Dicarboxyethyl)-AMP <=> Fumarate + AMP (R01083, EC 4.3.2.2). Catalysed by adenylosuccinate lyase: 120187487, 120205654.
  L-Aspartate => N-Carbamoyl-L-aspartate. Carbamoyl phosphate + L-Aspartate <=> Orthophosphate + N-Carbamoyl-L-aspartate (R01397, EC 2.1.3.2). Catalysed by aspartate carbamoyltransferase catalytic subunit: 120200494, 120167498.
  L-Aspartate => N-(L-Arginino)succinate. ATP + L-Citrulline + L-Aspartate <=> AMP + Diphosphate + N-(L-Arginino)succinate (R01954, EC 6.3.4.5). Catalysed by argininosuccinate synthase: 120185127, 120203023, 120172209.
  N-(L-Arginino)succinate => Fumarate. N-(L-Arginino)succinate <=> Fumarate + L-Arginine (R01086, EC 4.3.2.1). Catalysed by argininosuccinate lyase: 120156118, 120195243.

Compounds on the reference map, across all species
Ammonia; Pyruvate; L-Glutamate; 2-Oxoglutarate; Oxaloacetate; L-Alanine; Succinate; L-Aspartate; L-Glutamine; Fumarate; L-Asparagine; Citrate; Carbamoyl phosphate; Succinate semialdehyde; 4-Aminobutanoate; D-Glucosamine 6-phosphate; D-Aspartate; N-Carbamoyl-L-aspartate; 2-Oxoglutaramate; N-Acetyl-L-aspartate; 2-Oxosuccinamate; 5-Phosphoribosylamine; N-(L-Arginino)succinate; N6-(1,2-Dicarboxyethyl)-AMP; (S)-1-Pyrroline-5-carboxylate; N-Acetylaspartylglutamate; beta-Citryl-L-glutamate; N-Acetylaspartylglutamylglutamate

Modules complete in this genome
  GABA (gamma-Aminobutyrate) shunt (M00027)

Related pathways
  Glycolysis / Gluconeogenesis; Citrate cycle (TCA cycle); Arginine biosynthesis; Purine metabolism; Pyrimidine metabolism; Glycine, serine and threonine metabolism; Monobactam biosynthesis; Lysine biosynthesis; Arginine and proline metabolism; Histidine metabolism; beta-Alanine metabolism; Cyanoamino acid metabolism; D-Amino acid metabolism; Glutathione metabolism; Amino sugar and nucleotide sugar metabolism; Pyruvate metabolism; Glyoxylate and dicarboxylate metabolism; Butanoate metabolism; C5-Branched dibasic acid metabolism; Nicotinate and nicotinamide metabolism; Pantothenate and CoA biosynthesis; Porphyrin metabolism; Nitrogen metabolism
